adgrb1
Organism: Xenopus tropicalis

Receptors in cell-cell communication lists:
- rtn4r: listed by ConnectomeDB2025; inferred from the human pair; PMID 30477585
- rtn4rl1: listed by ConnectomeDB2025; inferred from the human pair; PMID 30477585
- rtn4rl2: listed by ConnectomeDB2025; inferred from the human pair; PMID 30477585